Organism: Rattus norvegicus (translated from human by orthology)
Evidence: text mining, prediction, high-throughput screens or automatic expansion of pathway diagrams; not curated as such by hand

Text-mined or predicted regulation:
1. Transcription factors without a cited paper, each regulates transcription of [this gene product]: A0A8I5ZMQ8, E2f4, Esr1, Ets1, Fos, Gata3, Hnf4a, Tfap2c [PAZAR, DoRothEA confidence D]; A6IXY6 [ENCODE-proximal, HOCOMOCO, ReMap, DoRothEA confidence C]; Cebpz [ReMap, DoRothEA confidence D]; Irf3 [ARACNe-GTEx, ReMap, DoRothEA confidence C]; Lef1 [JASPAR, ReMap, DoRothEA confidence C]; Sp1 [ENCODE-proximal]

Target: Slc25a28
Identifier: G3V865